# beta-Alanine metabolism - Rodentibacter haemolyticus
KEGG pathway rhae00410
Organism: Rodentibacter haemolyticus (Prokaryotes > Bacteria > other Gammaproteobacteria > Rodentibacter)
Derived from the reference map by orthology, which does not show that the pathway is active here.
Only part of this genome's gene assignments is listed here.
Class: Metabolism > Metabolism of other amino acids

Reactions:
- 3-Oxopropanoate => Acetyl-CoA. 3-Oxopropanoate + CoA + NAD+ <=> Acetyl-CoA + CO2 + NADH + H+ (R00705, EC 1.2.1.18, 1.2.1.27). Catalysed by malonate-semialdehyde dehydrogenase (acetylating) / methylmalonate-semialdehyde dehydrogenase: IHV77_11625.
- 3-Oxopropanoate => Acetyl-CoA. 3-Oxopropanoate + CoA + NADP+ <=> Acetyl-CoA + CO2 + NADPH + H+ (R00706, EC 1.2.1.18). Catalysed by malonate-semialdehyde dehydrogenase (acetylating) / methylmalonate-semialdehyde dehydrogenase: IHV77_11625.
- 3-Aminopropanal => beta-Alanine. 3-Aminopropanal + NAD+ + H2O <=> beta-Alanine + NADH + H+ (R00904, EC 1.2.1.3). Catalysed by aldehyde dehydrogenase (NAD+): IHV77_05130.
- 4-Aminobutyraldehyde => 4-Aminobutanoate. 4-Aminobutyraldehyde + NAD+ + H2O <=> 4-Aminobutanoate + NADH + H+ (R02549, EC 1.2.1.3). Catalysed by aldehyde dehydrogenase (NAD+): IHV77_05130.
